# Galactose metabolism - Jeotgalibaca dankookensis
KEGG pathway jda00052
Organism: Jeotgalibaca dankookensis (Prokaryotes > Bacteria > Bacilli > Jeotgalibaca)
Genes are placed on KEGG's reference pathway by orthology. The organism may not use every step.
Class: Metabolism > Carbohydrate metabolism

[Galactose degradation, Leloir pathway, galactose => alpha-D-glucose-1P (module M00632, complete in this genome)]
1. D-Galactose <=> alpha-D-Galactose (R10619, EC 5.1.3.3). Catalysed by aldose 1-epimerase: mro (BW727_102057).
2. alpha-D-Galactose => alpha-D-Galactose 1-phosphate. ATP + alpha-D-Galactose <=> ADP + alpha-D-Galactose 1-phosphate (R01092, EC 2.7.1.6). Catalysed by galactokinase: galK_1 (BW727_100214).
3. alpha-D-Galactose 1-phosphate + UDP-glucose <=> UDP-alpha-D-galactose + D-Glucose 1-phosphate. UDP-glucose + alpha-D-Galactose 1-phosphate <=> D-Glucose 1-phosphate + UDP-alpha-D-galactose (R00955, EC 2.7.7.12). Catalysed by UDPglucose--hexose-1-phosphate uridylyltransferase: galT_1 (BW727_100213), galT_2 (BW727_102070).
4. UDP-alpha-D-galactose <=> UDP-glucose. UDP-glucose <=> UDP-alpha-D-galactose (R00291, EC 5.1.3.2). Catalysed by UDP-glucose 4-epimerase: lnpD (BW727_100247).

[Further reactions]
D-Tagatose 6-phosphate <=> D-Tagatose 1,6-bisphosphate. D-Tagatose 6-phosphate + ATP <=> D-Tagatose 1,6-bisphosphate + ADP (R03236, EC 2.7.1.11, 2.7.1.144). Catalysed by 6-phosphofructokinase 1: pfkA (BW727_100636); tagatose 6-phosphate kinase: lacC_1 (BW727_101399).
D-Tagatose 1,6-bisphosphate <=> Glycerone phosphate + D-Glyceraldehyde 3-phosphate (R01069, EC 4.1.2.40). Catalysed by tagatose 1,6-diphosphate aldolase: lacD (BW727_101398).
D-Tagatose 6-phosphate <=> D-Tagatose 1,6-bisphosphate. CTP + D-Tagatose 6-phosphate <=> CDP + D-Tagatose 1,6-bisphosphate (R03237, EC 2.7.1.11). Catalysed by 6-phosphofructokinase 1: pfkA.
D-Tagatose 6-phosphate <=> D-Tagatose 1,6-bisphosphate. UTP + D-Tagatose 6-phosphate <=> UDP + D-Tagatose 1,6-bisphosphate (R03238, EC 2.7.1.11). Catalysed by 6-phosphofructokinase 1: pfkA.
D-Tagatose 6-phosphate <=> D-Tagatose 1,6-bisphosphate. ITP + D-Tagatose 6-phosphate <=> IDP + D-Tagatose 1,6-bisphosphate (R03239, EC 2.7.1.11). Catalysed by 6-phosphofructokinase 1: pfkA.
Lactose => alpha-D-Glucose + D-Galactose. Lactose + H2O <=> alpha-D-Glucose + D-Galactose (R01678, EC 3.2.1.23). Catalysed by beta-galactosidase: ebgA (BW727_101016).
alpha-D-Glucose <=> alpha-D-Glucose 6-phosphate. ATP + alpha-D-Glucose <=> ADP + alpha-D-Glucose 6-phosphate (R01786, EC 2.7.1.2). Catalysed by glucokinase: glcK (BW727_100605), bglK_1 (BW727_101400).
Galactan => D-Galactose. Galactan + H2O <=> D-Galactose + Galactan (R01105, EC 3.2.1.23). Catalysed by beta-galactosidase: ebgA.
alpha-D-Galactosyl-(1->3)-1D-myo-inositol <=> D-Galactose + myo-Inositol. alpha-D-Galactosyl-(1->3)-1D-myo-inositol + H2O <=> myo-Inositol + D-Galactose (R01194, EC 3.2.1.22). Catalysed by alpha-galactosidase: rafA (BW727_100223).
Raffinose => Sucrose. Raffinose + H2O <=> D-Galactose + Sucrose (R01103, EC 3.2.1.22). Catalysed by alpha-galactosidase: rafA.
Sucrose => D-Glucose + D-Fructose. Sucrose + H2O <=> D-Fructose + D-Glucose (R00801, EC 3.2.1.20). Catalysed by alpha-glucosidase: malL (BW727_100291).
Melibiose => D-Galactose + D-Glucose. Melibiose + H2O <=> D-Galactose + D-Glucose (R01101, EC 3.2.1.22). Catalysed by alpha-galactosidase: rafA.
Stachyose => D-Galactose + Raffinose. Stachyose + H2O <=> Raffinose + D-Galactose (R03634, EC 3.2.1.22). Catalysed by alpha-galactosidase: rafA.
D-Gal alpha 1->6D-Gal alpha 1->6D-Glucose => Melibiose + D-Galactose. D-Gal alpha 1->6D-Gal alpha 1->6D-Glucose + H2O <=> D-Galactose + Melibiose (R05549, EC 3.2.1.22). Catalysed by alpha-galactosidase: rafA.
D-Glucose 1-phosphate <=> UDP-glucose. UTP + D-Glucose 1-phosphate <=> Diphosphate + UDP-glucose (R00289, EC 2.7.7.9). Catalysed by UTP--glucose-1-phosphate uridylyltransferase: gtaB_1 (BW727_100027), gtaB_2 (BW727_100250).
D-Glucose 1-phosphate <=> alpha-D-Glucose 6-phosphate (R00959, EC 5.4.2.2). Catalysed by phosphoglucomutase: pgcA (BW727_100032).
3-beta-D-Galactosyl-sn-glycerol <=> Glycerol + D-Galactose. 3-beta-D-Galactosyl-sn-glycerol + H2O <=> D-Galactose + Glycerol (R01104, EC 3.2.1.22). Catalysed by alpha-galactosidase: rafA.
Epimelibiose <=> D-Mannose + D-Galactose. Epimelibiose + H2O <=> D-Mannose + D-Galactose (R01329, EC 3.2.1.22). Catalysed by alpha-galactosidase: rafA.
Melibiitol <=> D-Sorbitol + D-Galactose. Melibiitol + H2O <=> D-Sorbitol + D-Galactose (R02926, EC 3.2.1.22). Catalysed by alpha-galactosidase: rafA.
N-Acetyl-D-galactosamine => N-Acetyl-D-galactosamine 6-phosphate. N-Acetyl-D-galactosamine + Protein N(pi)-phospho-L-histidine <=> N-Acetyl-D-galactosamine 6-phosphate + Protein histidine (R08366, EC 2.7.1.-). Catalysed by N-acetylgalactosamine PTS system EIIA component: manX_1 (BW727_101405); N-acetylgalactosamine PTS system EIIB component: levE (BW727_101403); N-acetylgalactosamine PTS system EIIC component: agaC_1 (BW727_101402); N-acetylgalactosamine PTS system EIID component: manZ_1 (BW727_101401).
D-Galactosamine 6-phosphate => D-Tagatose 6-phosphate. D-Galactosamine 6-phosphate + H2O <=> D-Tagatose 6-phosphate + Ammonia (R08365, EC 3.5.99.-). Catalysed by D-galactosamine 6-phosphate deaminase/isomerase: agaS (BW727_101406).
D-Galactosamine => D-Galactosamine 6-phosphate. D-Galactosamine + Protein N(pi)-phospho-L-histidine <=> D-Galactosamine 6-phosphate + Protein histidine (R08367, EC 2.7.1.-). Catalysed by N-acetylgalactosamine PTS system EIIA component: manX_1.

[Modules complete in this genome]
Galactose degradation, Leloir pathway, galactose => alpha-D-glucose-1P (M00632)
UDP-Gal biosynthesis, Gal => UDP-Gal (M00554)
